Clusters of the STRING functional association network
Organism: Lupinus angustifolius
Each line gives the genes, then the name.

TanjilG_31657, TanjilG_00377, TanjilG_18094, TanjilG_00378, TanjilG_09997, TanjilG_14665, TanjilG_16595, TanjilG_14667, TanjilG_31169, TanjilG_20309, TanjilG_19499, TanjilG_31853, TanjilG_21810, TanjilG_31168, TanjilG_17880, TanjilG_02308, TanjilG_02275, TanjilG_04794, TanjilG_22058, TanjilG_06894, TanjilG_07434, TanjilG_08482, TanjilG_17404, TanjilG_10483, TanjilG_30185, TanjilG_23427, TanjilG_23612, TanjilG_23610, TanjilG_01746, TanjilG_01745, TanjilG_13390 -> Serine carboxypeptidase, and Aspartyl protease
TanjilG_31657, TanjilG_18094, TanjilG_14665, TanjilG_16595, TanjilG_14667, TanjilG_20309, TanjilG_19499, TanjilG_31853, TanjilG_31168, TanjilG_02275, TanjilG_04794, TanjilG_06894, TanjilG_07434, TanjilG_08482, TanjilG_17404, TanjilG_10483, TanjilG_30185, TanjilG_23427, TanjilG_23610, TanjilG_01745, TanjilG_13390 -> Serine carboxypeptidase, and Pepsin-like domain, plant
TanjilG_31657, TanjilG_14665, TanjilG_16595, TanjilG_14667, TanjilG_20309, TanjilG_31853, TanjilG_31168, TanjilG_02275, TanjilG_04794, TanjilG_07434, TanjilG_08482, TanjilG_10483, TanjilG_23427, TanjilG_23610, TanjilG_01745, TanjilG_13390 -> Serine carboxypeptidase, and Pepsin-like domain, plant
TanjilG_31657, TanjilG_14665, TanjilG_16595, TanjilG_14667, TanjilG_31168, TanjilG_02275, TanjilG_04794, TanjilG_07434, TanjilG_08482, TanjilG_23427, TanjilG_23610 -> Serine carboxypeptidase
TanjilG_14667, TanjilG_31168, TanjilG_07434, TanjilG_08482, TanjilG_23427, TanjilG_23610 -> Serine carboxypeptidase
TanjilG_00377, TanjilG_00378, TanjilG_21810, TanjilG_17880, TanjilG_02308, TanjilG_22058, TanjilG_23612 -> Serine carboxypeptidase, and Aspartyl protease
TanjilG_18687, TanjilG_06276, TanjilG_19574, TanjilG_15690, TanjilG_27604, TanjilG_08838, TanjilG_28506, TanjilG_27097, TanjilG_12542, TanjilG_32307, TanjilG_32786, TanjilG_32785, TanjilG_31802, TanjilG_32949, TanjilG_20348 -> Mixed, incl. Peptidyl-tRNA hydrolase, and YchF, N-terminal
TanjilG_03589, TanjilG_27649, TanjilG_11950, TanjilG_11382, TanjilG_30844, TanjilG_31951, TanjilG_16831, TanjilG_05290, TanjilG_06482, TanjilG_27882, TanjilG_06094 -> Serine carboxypeptidase, and Pepsin-like domain, plant
TanjilG_11382, TanjilG_16831, TanjilG_05290, TanjilG_06482, TanjilG_27882, TanjilG_06094 -> Serine carboxypeptidase, and Pepsin-like domain, plant
TanjilG_18687, TanjilG_06276, TanjilG_19574, TanjilG_28506, TanjilG_32307, TanjilG_32786, TanjilG_31802, TanjilG_32949 -> Mixed, incl. YchF, N-terminal, and Peptidyl-tRNA hydrolase
TanjilG_03589, TanjilG_27649, TanjilG_11950, TanjilG_30844, TanjilG_31951 -> Carboxypeptidase, and PTR2 family proton/oligopeptide symporter, conserved site
TanjilG_16850, TanjilG_21680, TanjilG_24984, TanjilG_25525, TanjilG_02606, TanjilG_31268 -> Mixed, incl. Fibronectin type III-like domain, and Carboxypeptidase
TanjilG_10275, TanjilG_12059, TanjilG_11946, TanjilG_20461, TanjilG_12060, TanjilG_11060, TanjilG_08864, TanjilG_10572, TanjilG_21811, TanjilG_08755, TanjilG_03200, TanjilG_24751, TanjilG_31666, TanjilG_19057, TanjilG_22402 -> Mixed, incl. Pepsin-like domain, plant, and Multicellular organismal movement
TanjilG_12059, TanjilG_20461, TanjilG_12060, TanjilG_10572, TanjilG_21811, TanjilG_08755 -> Mixed, incl. Multicellular organismal movement, and Eukaryotic aspartyl protease
TanjilG_10275, TanjilG_11060, TanjilG_24751, TanjilG_19057, TanjilG_22402 -> Mixed, incl. Fatty acid transmembrane transporter activity, and Positive regulation of brassinosteroid mediated signaling pathway
TanjilG_25867, TanjilG_13033, TanjilG_19677, TanjilG_31835, TanjilG_24106, TanjilG_10872, TanjilG_25866, TanjilG_24980, TanjilG_30939, TanjilG_31836, TanjilG_15195, TanjilG_11674, TanjilG_02307, TanjilG_00931, TanjilG_00932, TanjilG_00983, TanjilG_20807, TanjilG_05475, TanjilG_08676, TanjilG_19411, TanjilG_03004, TanjilG_27964, TanjilG_28082, TanjilG_27877, TanjilG_27807, TanjilG_25314 -> Protein kinase CK2 complex, and Lysine-acetylated histone binding
TanjilG_25867, TanjilG_19677, TanjilG_31835, TanjilG_24106, TanjilG_25866, TanjilG_24980, TanjilG_30939, TanjilG_31836, TanjilG_15195, TanjilG_11674, TanjilG_02307, TanjilG_00931, TanjilG_00932, TanjilG_00983, TanjilG_05475, TanjilG_08676, TanjilG_03004, TanjilG_28082, TanjilG_27877, TanjilG_27807, TanjilG_25314 -> Protein kinase CK2 complex, and Protein of unknown function DUF455
TanjilG_25867, TanjilG_31835, TanjilG_24106, TanjilG_25866, TanjilG_30939, TanjilG_31836, TanjilG_15195, TanjilG_00931, TanjilG_00932, TanjilG_00983, TanjilG_05475, TanjilG_08676, TanjilG_28082, TanjilG_27877, TanjilG_27807, TanjilG_25314 -> Casein kinase II subunit beta-like, and Protein of unknown function DUF455
TanjilG_25867, TanjilG_24106, TanjilG_25866, TanjilG_00931, TanjilG_00932, TanjilG_00983, TanjilG_05475, TanjilG_08676, TanjilG_28082, TanjilG_27877, TanjilG_27807 -> Casein kinase II subunit beta-like, and Casein Kinase 2, subunit alpha
TanjilG_25866, TanjilG_00931, TanjilG_00932, TanjilG_00983, TanjilG_28082, TanjilG_27877 -> Protein kinase CK2 complex
TanjilG_19677, TanjilG_24980, TanjilG_11674, TanjilG_02307, TanjilG_03004 -> Putative transcription factor GTE, bromodomain, and Flavone and flavonol biosynthesis
TanjilG_25168, TanjilG_07586, TanjilG_17964, TanjilG_02954, TanjilG_10662, TanjilG_18226, TanjilG_23229, TanjilG_17622, TanjilG_11857, TanjilG_01141, TanjilG_03728, TanjilG_06656, TanjilG_19633, TanjilG_31107, TanjilG_18612, TanjilG_06447, TanjilG_31081, TanjilG_14752, TanjilG_32475, TanjilG_08825, TanjilG_30787, TanjilG_00991, TanjilG_00987, TanjilG_05667, TanjilG_25529, TanjilG_22171, TanjilG_22025, TanjilG_01447, TanjilG_07105, TanjilG_16786, TanjilG_17361, TanjilG_26096, TanjilG_27541, TanjilG_21218, TanjilG_23403, TanjilG_05201, TanjilG_14991, TanjilG_04061, TanjilG_32761, TanjilG_28249, TanjilG_27965, TanjilG_16010, TanjilG_27839, TanjilG_28298, TanjilG_04776, TanjilG_24635, TanjilG_21313, TanjilG_30666, TanjilG_32955, TanjilG_01766, TanjilG_14508, TanjilG_29069, TanjilG_31494, TanjilG_13508, TanjilG_10579 -> Mixed, incl. Metalloenzyme, LuxS/M16 peptidase-like, and Peptidase S1C
TanjilG_25168, TanjilG_07586, TanjilG_10662, TanjilG_18226, TanjilG_23229, TanjilG_17622, TanjilG_11857, TanjilG_18612, TanjilG_06447, TanjilG_31081, TanjilG_14752, TanjilG_32475, TanjilG_08825, TanjilG_05667, TanjilG_25529, TanjilG_22171, TanjilG_01447, TanjilG_16786, TanjilG_26096, TanjilG_27541, TanjilG_21218, TanjilG_05201, TanjilG_04061, TanjilG_32761, TanjilG_16010, TanjilG_28298, TanjilG_21313, TanjilG_30666, TanjilG_01766, TanjilG_29069, TanjilG_31494, TanjilG_10579 -> Mixed, incl. Metalloenzyme, LuxS/M16 peptidase-like, and Metalloprotease
TanjilG_25168, TanjilG_07586, TanjilG_10662, TanjilG_18226, TanjilG_23229, TanjilG_17622, TanjilG_18612, TanjilG_06447, TanjilG_31081, TanjilG_32475, TanjilG_08825, TanjilG_25529, TanjilG_16786, TanjilG_27541, TanjilG_05201, TanjilG_16010, TanjilG_28298, TanjilG_30666 -> Mixed, incl. Metalloprotease, and Protein of unknown function DUF3754
TanjilG_25168, TanjilG_07586, TanjilG_23229, TanjilG_17622, TanjilG_18612, TanjilG_25529, TanjilG_16786, TanjilG_27541, TanjilG_16010, TanjilG_28298 -> Mixed, incl. Peptidase family M3, and Peptidase M48
TanjilG_25168, TanjilG_07586, TanjilG_23229, TanjilG_17622, TanjilG_16786 -> Neurolysin/Thimet oligopeptidase, domain 2, and Peptidase M76, ATP23
TanjilG_10662, TanjilG_18226, TanjilG_06447, TanjilG_31081, TanjilG_32475, TanjilG_30666 -> Mixed, incl. Aminopeptidase N-like , N-terminal domain, and Peptidase M18
TanjilG_14752, TanjilG_05667, TanjilG_22171, TanjilG_21218, TanjilG_04061, TanjilG_32761, TanjilG_21313, TanjilG_01766, TanjilG_29069, TanjilG_31494, TanjilG_10579 -> Peptidase S1C, and Peptidase M16, middle/third domain
TanjilG_14752, TanjilG_04061, TanjilG_32761, TanjilG_21313, TanjilG_01766 -> Peptidase S1C, and Peptidase M16, middle/third domain
TanjilG_17964, TanjilG_02954, TanjilG_01141, TanjilG_03728, TanjilG_06656, TanjilG_19633, TanjilG_31107, TanjilG_30787, TanjilG_00991, TanjilG_00987, TanjilG_22025, TanjilG_07105, TanjilG_17361, TanjilG_23403, TanjilG_14991, TanjilG_27965, TanjilG_27839, TanjilG_04776, TanjilG_24635, TanjilG_14508, TanjilG_13508 -> Mixed, incl. PA domain, and Serine carboxypeptidases, histidine active site
TanjilG_17964, TanjilG_02954, TanjilG_01141, TanjilG_03728, TanjilG_06656, TanjilG_19633, TanjilG_31107, TanjilG_22025, TanjilG_17361, TanjilG_23403, TanjilG_14991, TanjilG_27965, TanjilG_27839, TanjilG_04776, TanjilG_24635, TanjilG_14508 -> Mixed, incl. Carboxypeptidase, and Peptidase S9, prolyl oligopeptidase, catalytic domain
TanjilG_17964, TanjilG_02954, TanjilG_01141, TanjilG_03728, TanjilG_19633, TanjilG_31107, TanjilG_23403, TanjilG_14991, TanjilG_04776, TanjilG_24635 -> Mixed, incl. Peptidase S9, prolyl oligopeptidase, catalytic domain, and Protease Do-like, PDZ domain
TanjilG_01141, TanjilG_03728, TanjilG_19633, TanjilG_23403, TanjilG_14991 -> Mixed, incl. Peptidase S9A, N-terminal domain, and Serine carboxypeptidases, histidine active site
TanjilG_23970, TanjilG_25024, TanjilG_19654, TanjilG_29411, TanjilG_05419, TanjilG_05272, TanjilG_11780, TanjilG_07940 -> Peptidase S9, serine active site, and UPF3 domain
TanjilG_11013, TanjilG_13582, TanjilG_14516, TanjilG_15197, TanjilG_16345, TanjilG_08160, TanjilG_32331, TanjilG_03293 -> Mixed, incl. Low psii accumulation1 / Rep27, and Membrane insertase YidC/ALB, C-terminal
TanjilG_25668, TanjilG_16576, TanjilG_16335, TanjilG_11014, TanjilG_21862, TanjilG_18148, TanjilG_17627, TanjilG_00069, TanjilG_16785, TanjilG_32318, TanjilG_26401, TanjilG_02709, TanjilG_32968 -> Mixed, incl. Pyroglutamyl peptidase, and Protein WVD2-like 7
TanjilG_16576, TanjilG_18148, TanjilG_17627, TanjilG_00069, TanjilG_32318, TanjilG_02709 -> Pyroglutamyl peptidase, and Acid phosphatase, plant
TanjilG_25668, TanjilG_16335, TanjilG_11014, TanjilG_21862, TanjilG_16785, TanjilG_26401 -> Mixed, incl. Protein WVD2-like 7, and Peptidase S9A, N-terminal domain
TanjilG_14907, TanjilG_07887, TanjilG_14197, TanjilG_24206, TanjilG_20574, TanjilG_10123, TanjilG_21824, TanjilG_15828, TanjilG_30933, TanjilG_15711, TanjilG_27271, TanjilG_10285, TanjilG_24524, TanjilG_31858, TanjilG_00278, TanjilG_00295, TanjilG_00926, TanjilG_01509, TanjilG_09238, TanjilG_12547, TanjilG_12668, TanjilG_17249, TanjilG_30133, TanjilG_30126, TanjilG_30246, TanjilG_23536, TanjilG_03355, TanjilG_04689, TanjilG_06077, TanjilG_31708, TanjilG_32940, TanjilG_04363, TanjilG_04515, TanjilG_13186, TanjilG_13273, TanjilG_13536 -> Mixed, incl. Rhomboid family, and Notch signaling pathway
TanjilG_14907, TanjilG_14197, TanjilG_24206, TanjilG_20574, TanjilG_10123, TanjilG_15828, TanjilG_30933, TanjilG_10285, TanjilG_31858, TanjilG_00278, TanjilG_00295, TanjilG_00926, TanjilG_01509, TanjilG_09238, TanjilG_12547, TanjilG_12668, TanjilG_17249, TanjilG_30133, TanjilG_30246, TanjilG_03355, TanjilG_04689, TanjilG_06077, TanjilG_31708, TanjilG_32940, TanjilG_04363, TanjilG_13273 -> Mixed, incl. Rhomboid family, and Notch signaling pathway
